Organism: Solanum melongena
Source: EggplantCyc enzyme list, placed on PMN pathways by enzyme name (computationally predicted pathway/genome database)

Reactions in order:
1. H+ + H2O + 2'-deoxycytidine => 2'-deoxyuridine + ammonium (EC 3.5.4.5)
   enzyme: deoxycytidine deaminase, encoded by SME2.5_00004.1_G00026.1
2. 2'-deoxyuridine + ATP => H+ + dUMP + ADP (EC 2.7.1.145, 2.7.1.21)
   no enzyme is linked to this step in the database
3. a 5,10-methylenetetrahydrofolate + dUMP => dTMP + a 7,8-dihydrofolate (EC 2.1.1.45)
   enzyme: thymidylate synthase, encoded by SME2.5_00925.1_G00002.1
4. thymidine + ATP => H+ + dTMP + ADP (EC 2.7.1.145, 2.7.1.21)
   enzyme: thymidine kinase, encoded by SME2.5_26801.1_G00001.1, SME2.5_32282.1_G00001.1, SME2.5_00196.1_G00004.1, SME2.5_01424.1_G00010.1, SME2.5_10702.1_G00002.1
5. 2'-deoxycytidine + a nucleoside triphosphate => dCMP + a nucleoside diphosphate + H+ (EC 2.7.1.74)
   enzyme: 2'-deoxycytidine kinase, encoded by SME2.5_12061.1_G00001.1
   follows step 1
6. ATP + dCMP => ADP + dCDP (EC 2.7.4.25, 2.7.4.14, 2.7.4.13)
   enzyme: dCMP kinase, encoded by SME2.5_00446.1_G00010.1, SME2.5_07288.1_G00002.1
7. ATP + dCDP => ADP + dCTP (EC 2.7.4.6)
   no enzyme is linked to this step in the database
8. ATP + dTMP => ADP + dTDP (EC 2.7.4.12, 2.7.4.13, 2.7.4.9)
   enzyme: dTMP kinase, encoded by SME2.5_16820.1_G00003.1, SME2.5_00283.1_G00011.1, SME2.5_04329.1_G00001.1
9. ATP + dTDP => ADP + dTTP (EC 2.7.4.6)
   no enzyme is linked to this step in the database

Genes (13): SME2.5_00004.1_G00026.1, SME2.5_00925.1_G00002.1, SME2.5_26801.1_G00001.1, SME2.5_32282.1_G00001.1, SME2.5_00196.1_G00004.1, SME2.5_01424.1_G00010.1, SME2.5_10702.1_G00002.1, SME2.5_12061.1_G00001.1, SME2.5_00446.1_G00010.1, SME2.5_07288.1_G00002.1, SME2.5_16820.1_G00003.1, SME2.5_00283.1_G00011.1, SME2.5_04329.1_G00001.1

The pathway described above is: superpathway of pyrimidine deoxyribonucleoside salvage

Identifier: PWY-7200
Pathway class: Pyrimidine Nucleotide Salvage
Sub-pathways: pyrimidine deoxyribonucleosides salvage; pyrimidine deoxyribonucleotide phosphorylation
Evidence in the reference record: computational

Summary (from the reference record of this pathway):
General Background Deoxyribonucleotides are synthesised de novo at the diphosphate level through reduction of the 2’-hydroxyl group of the corresponding ribonucleotides (see pyrimidine deoxyribonucleotides de novo biosynthesis I). This reduction is mediated by the key enzyme ribonucleoside-diphosphate reductase. The de novo synthesis of ribonucleotides is very expensive, and organisms have adapted to salvage potential precursors from their environment. Since nucleotides can not be imported into the cell due to the negative charge of the phosphate groups, salvage is limited to free bases and nucleosides. Salvage is very important for many types of organisms and cells. It has been shown that in quiescent or terminally differentiated mammalian cells, resting in the G0 phase, ribonucleotide reductase is not produced due to a block during transcription and the cells rely on salvage for deoxyribonucleotides for DNA repair [PMID 3044582, 1696835]. Similarly, the salvage pathway is the sole provider of deoxyribonucleotides to be used in DNA repair or mitochondrial DNA replication in G1 cells. Studies with the plant Arabidopsis thaliana showed that uracil salvage is necessary for early development [PMID 19563437] and that uridine salvage plays a crucial role in photoassimilate allocation and partioning [PMID 21828290]. The deoxyribonucleosides enter through the cell membrane by facilitated diffusion via a low affinity, high capacity, non-concentrative nucleoside carrier protein with a wide specificity, possessed by almost all animal cells [PMID 3048401]. The next step in the salvage pathway is the phosphorylation of the nucleosides to monophosphates. Once phosphorylation occurs, the nucleotides are trapped intracellularly due to their negative charge. About This Pathway Deoxyribonucleoside kinases salvage deoxyribonucleosides by phosphorylating them at the 5' position. The key enzymes in the salvage of pyrimidine deoxyribonucleosides are thymidine kinase (EC 2.7.1.21), (which also phosphorylates deoxyuridine) and deoxycytidine kinase (EC 2.7.1.74). This salvage pathway is well characterized in bacteria [PMID 402352], mammals [PMID 7494863], and plants [PMID 22897443]. Mammalian cells contain both of these kinases. In humans deoxycytidine kinase is encoded by the DCK gene, while two isozymes, encoded by TK1 and TK2, catalyze thymidine kinase activity [PMID 6281270, 8380161]. Arabidopsis thaliana posseses two thymidine kinase genes (TK1a and TK1b), and a broad substrate range deoxynucleoside kinase encoded by a single DNK gene that can phosphorylate both 2'-deoxyuridine and 2'-deoxycytidine [PMID 22897443]. Most eubacteria also employ this salvage pathway. However, some organisms, including Escherichia coli and Salmonella enterica enterica serovar Typhi, lack the enzyme that phosphorylates deoxycytidine. The yeast Saccharomyces cerevisiae does not have any deoxyribonucleoside kinases, and thus does not possess this pathway. In addition to these two kinases, the pathway also shows how 2'-deoxycytidine can be salvaged for the synthesis of deoxythymidine nucleotides. This is enabled by deamination to 2'-deoxyuridine, followed by phosphorylation by thymidine kinase to form dUMP. The latter can be converted directly to dTMP by the action of thymidylate synthase (EC 2.1.1.45). Once formed, the monophosphates are phosphorylated further to form the triphosphates that are required for DNA synthesis. dTMP is phosphorylated to the diphosphate form by a specific dTMP kinase (EC 2.7.4.9), while dCMP is phosphorylated in eukaryotes by the bifunctional UMP/CMP kinase (EC 2.7.4.14) and in prokaryotes by a dedicated (d)CMP kinase (EC 2.7.4.25). Both diphosphates, dUDP and dCDP, are phosphorylated to the triphosphate forms by the broad-substrate range nucleoside-diphosphate kinase (EC 2.7.4.6).
